# Degradation of flavonoids - Brachybacterium faecium
KEGG pathway bfa00946
Organism: Brachybacterium faecium (Prokaryotes > Bacteria > Actinomycetota > Brachybacterium)
Derived from the reference map by orthology, which does not show that the pathway is active here.
Class: Metabolism > Biosynthesis of other secondary metabolites

[Reactions]
  Daidzin => Daidzein. Daidzin + H2O <=> Daidzein + beta-D-Glucose (R13051, EC 3.2.1.21). Catalysed by beta-glucosidase: Bfae_05660, Bfae_20270, Bfae_13580.
  Genistin => Genistein. Genistin + H2O <=> Genistein + beta-D-Glucose (R13052, EC 3.2.1.21). Catalysed by beta-glucosidase: Bfae_05660, Bfae_20270, Bfae_13580.
  Rutin => Isoquercitrin. Rutin + H2O <=> Isoquercitrin + beta-L-Rhamnose (R13063, EC 3.2.1.40). Catalysed by alpha-L-rhamnosidase: Bfae_28340, Bfae_29670.
  Isoquercitrin => Quercetin. Isoquercitrin + H2O <=> Quercetin + beta-D-Glucose (R13065, EC 3.2.1.21). Catalysed by beta-glucosidase: Bfae_05660, Bfae_20270, Bfae_13580.
  Naringin => Naringenin 7-O-beta-D-glucoside. Naringin + H2O <=> Naringenin 7-O-beta-D-glucoside + beta-L-Rhamnose (R13064, EC 3.2.1.40). Catalysed by alpha-L-rhamnosidase: Bfae_28340, Bfae_29670.
  Naringenin 7-O-beta-D-glucoside => Naringenin. Naringenin 7-O-beta-D-glucoside + H2O <=> Naringenin + beta-D-Glucose (R13081, EC 3.2.1.21). Catalysed by beta-glucosidase: Bfae_05660, Bfae_20270, Bfae_13580.
